CXADR
Organism: Homo sapiens
Evidence: text mining, prediction, high-throughput screens or automatic expansion of pathway diagrams; not curated as such by hand
Identifier: P78310
Protein name: Coxsackievirus and adenovirus receptor

Text-mined or predicted regulation:
- CDK1 (Cyclin-dependent kinase 1) acts on CXADR [NetworKIN; PMID 17570479]
- GSK3B (Glycogen synthase kinase-3 beta) acts on CXADR [NetworKIN; PMID 17570479]
- MAPK9 (Mitogen-activated protein kinase 9) acts on CXADR [NetworKIN; PMID 17570479]
- TP53 (Cellular tumor antigen p53) represses transcription of CXADR [GEREDB; PMID 10839262]
- Transcription factors without a cited paper, each regulates transcription of CXADR: CEBPA, CTCF, GATA2, GATA3, MITF, SPI1, STAT1 [PAZAR, DoRothEA confidence D]; E2F1 [ENCODE-proximal]; EP300, FOSL2, FOXA2, HDAC2, HEY1, HNF4G, JUN, JUND, MAFF, MAFK, RAD21, RXRA, TCF4, USF1 [ENCODE-distal]; FOXA1, HNF4A [ENCODE-distal, PAZAR, DoRothEA confidence D]; HBP1 [ReMap, DoRothEA confidence D]; TFAP2C [ARACNe-GTEx, PAZAR, DoRothEA confidence D]
- Phosphorylation at Ser332 by CDK1 [KEA; PMID 17570479]; GSK3B [KEA; PMID 17570479]; MAPK9 [KEA; PMID 17570479]